L-homocysteine biosynthesis in Collichthys lucidus

Class: Amino-acid biosynthesis. Proteins placed by automatic annotation (unreviewed entries).

Sub-pathway: L-homocysteine from S-adenosyl-L-homocysteine
Step 1 of 1: adenosylhomocysteinase (EC 3.13.2.1). Genes: D9C73_004708 (A0A4U5UBG3), D9C73_004843 (A0A4U5UEJ3), D9C73_011598 (A0A4U5UR02), D9C73_011611 (A0A4U5USL6), D9C73_025079 (A0A4U5VQV2)
  S-adenosyl-L-homocysteine + H2O = L-homocysteine + adenosine [RHEA:21708]
